Organism: Ananas comosus
Source: MapMan bin assignment (PLAZA 5.0)

Di-/tricarboxylate transporter (1):
- LOC109706698 (tonoplast dicarboxylate transporter)

Dicarboxylate:malate antiporter (2):
- LOC109712132 (dicarboxylate transporter 2.1, chloroplastic-like)
- Aco020897

MapMan bin: Solute transport > carrier-mediated transport > IT superfamily > DASS family
Identifier: 24.2.7.1
Parent bin: Solute transport > carrier-mediated transport > IT superfamily
Child terms with annotated genes: Solute transport > carrier-mediated transport > IT superfamily > DASS family > di-/tricarboxylate transporter (TDT) (1); Solute transport > carrier-mediated transport > IT superfamily > DASS family > dicarboxylate:malate antiporter (DIT) (2)
